One subsystem of AGORA2 Propionibacterium freudenreichii ERR2221306, a genome-scale metabolic model of Propionibacterium freudenreichii ERR2221306, version 2.01: 14 reactions and 7 genes.
Reactions are grouped by the subsystem they have in other AGORA2 strains.

- Glyceraldehyde 3-phosphate + H+ + Pyruvate -> CO2 + 1-deoxy-D-xylulose 5-phosphate in the cytoplasm. 1-deoxy-D-xylulose 5-phosphate synthase (EC 4.1.3.37), encoded by ERR2221306.contigs.RAST.CDS.1365.
- 1-deoxy-D-xylulose 5-phosphate + H+ + NADPH <-> 2-C-methyl-D-erythritol 4-phosphate + NADP+ in the cytoplasm. 1-deoxy-D-xylulose reductoisomerase, reversible (EC 1.1.1.267), encoded by ERR2221306.contigs.RAST.CDS.1935.
- 2-C-methyl-D-erythritol 4-phosphate + CTP + H+ -> 4-(cytidine 5-diphospho)-2-C-methyl-D-erythritol + Diphosphate in the cytoplasm. 2-C-methyl-D-erythritol 4-phosphate cytidylyltransferase (EC 2.7.7.60), encoded by ERR2221306.contigs.RAST.CDS.2087.
- 4-(cytidine 5-diphospho)-2-C-methyl-D-erythritol + ATP -> 2-phospho-4-(cytidine 5-diphospho)-2-C-methyl-D-erythritol + ADP + H+ in the cytoplasm. 4-(cytidine 5-diphospho)-2-C-methyl-D-erythritol kinase (EC 2.7.1.148), encoded by ERR2221306.contigs.RAST.CDS.992.
- 2-phospho-4-(cytidine 5-diphospho)-2-C-methyl-D-erythritol -> 2-C-methyl-D-erythritol 2,4-cyclodiphosphate + CMP in the cytoplasm. 2-C-methyl-D-erythritol 2,4-cyclodiphosphate synthase (EC 4.6.1.12), encoded by ERR2221306.contigs.RAST.CDS.2088.
- 2-C-methyl-D-erythritol 2,4-cyclodiphosphate + NADH -> 1-hydroxy-2-methyl-2-(E)-butenyl 4-diphosphate + H2O + NAD+ in the cytoplasm. 2C-methyl-D-erythritol 2,4 cyclodiphosphate dehydratase (EC 1.17.7.1), encoded by ERR2221306.contigs.RAST.CDS.1936.
- 1-hydroxy-2-methyl-2-(E)-butenyl 4-diphosphate + H+ + NADH -> Dimethylallyl diphosphate + H2O + NAD+ in the cytoplasm. 1-hydroxy-2-methyl-2-(E)-butenyl 4-diphosphate reductase (dmpp) (EC 1.17.1.2), no gene assigned.
- 1-hydroxy-2-methyl-2-(E)-butenyl 4-diphosphate + H+ + NADH -> H2O + Isopentenyl diphosphate + NAD+ in the cytoplasm. 1-hydroxy-2-methyl-2-(E)-butenyl 4-diphosphate reductase (ipdp) (EC 1.17.1.2), no gene assigned.
- 2-trans,6-trans,10-trans-geranylgeranyl diphosphate(3-) + Isopentenyl diphosphate -> all-trans-Pentaprenyl diphosphate + Diphosphate in the cytoplasm. geranylgeranyltranstransferase (EC 2.5.1.81), encoded by ERR2221306.contigs.RAST.CDS.2153.
- Isopentenyl diphosphate + all-trans-Pentaprenyl diphosphate -> all-trans-Hexaprenyl diphosphate + Diphosphate in the cytoplasm. trans-pentaprenyltranstransferase (EC 2.5.1.90), encoded by ERR2221306.contigs.RAST.CDS.2153.
- all-trans-Hexaprenyl diphosphate + Isopentenyl diphosphate -> all-trans-Heptaprenyl diphosphate + Diphosphate in the cytoplasm. trans-hexaprenyltranstransferase (EC 2.5.1.30), encoded by ERR2221306.contigs.RAST.CDS.2153.
- all-trans-Heptaprenyl diphosphate + Isopentenyl diphosphate -> all-trans-Octaprenyl diphosphate + Diphosphate in the cytoplasm. all-trans-Heptaprenyltransferase (EC 2.5.1.90), encoded by ERR2221306.contigs.RAST.CDS.2153.
- Isopentenyl diphosphate + all-trans-Octaprenyl diphosphate -> all-trans-Nonaprenyl diphosphate; solanesyl diphosphate + Diphosphate in the cytoplasm. All-trans-Octaprenyltransferase, encoded by ERR2221306.contigs.RAST.CDS.2153.
- Farnesyl diphosphate + 4 Isopentenyl diphosphate -> all-trans-Heptaprenyl diphosphate + 4 Diphosphate in the cytoplasm. prenyl transferase (EC 2.5.1.30), no gene assigned.

Genes: ERR2221306.contigs.RAST.CDS.992, ERR2221306.contigs.RAST.CDS.1935, ERR2221306.contigs.RAST.CDS.1365, ERR2221306.contigs.RAST.CDS.2153, ERR2221306.contigs.RAST.CDS.1936, ERR2221306.contigs.RAST.CDS.2088, ERR2221306.contigs.RAST.CDS.2087

Subsystem: Terpenoid backbone biosynthesis